Phosphatidylethanolamine biosynthesis in Desulfatibacillum alkenivorans DSM 16219

Class: Phospholipid metabolism. Proteins placed by automatic annotation (unreviewed entries).

Sub-pathway: phosphatidylethanolamine from CDP-diacylglycerol
Step 2 of 2: phosphatidylserine decarboxylase (EC 4.1.1.65). Genes: psd (SAMN02745216_05190, A0A1M7AM91)
  a 1,2-diacyl-sn-glycero-3-phospho-L-serine + H(+) = a 1,2-diacyl-sn-glycero-3-phosphoethanolamine + CO2 [RHEA:20828]
